Fatty acid biosynthesis in Brevundimonas intermedia

Class: Lipid metabolism. Proteins placed by automatic annotation (unreviewed entries).

Member: enoyl-[acyl-carrier-protein] reductase (NADH) (EC 1.3.1.9). Genes: EGY25_08245 (A0A4Y9RT14)
  a 2,3-saturated acyl-[ACP] + NAD(+) = a (2E)-enoyl-[ACP] + NADH + H(+) [RHEA:10240]
Member: beta-ketoacyl-[acyl-carrier-protein] synthase III (EC 2.3.1.180). Genes: fabH (EGY25_15930, A0A4Y9RQI2)
  malonyl-[ACP] + acetyl-CoA + H(+) = 3-oxobutanoyl-[ACP] + CO2 + CoA [RHEA:12080]
Member: 3-hydroxyacyl-[acyl-carrier-protein] dehydratase (EC 4.2.1.59); trans-2-decenoyl-[acyl-carrier-protein] isomerase (EC 5.3.3.14). Genes: fabA (EGY25_05275, A0A4Y9RZZ5)
  a (3R)-hydroxyacyl-[ACP] = a (2E)-enoyl-[ACP] + H2O [RHEA:13097]
  (3R)-hydroxydecanoyl-[ACP] = (2E)-decenoyl-[ACP] + H2O [RHEA:41860]
  (2E)-decenoyl-[ACP] = (3Z)-decenoyl-[ACP] [RHEA:23568]
Member: 3-oxoacyl-[acyl-carrier-protein] reductase (EC 1.1.1.100). Genes: fabG (EGY25_14710, A0A4Y9RNU4)
  a (3R)-hydroxyacyl-[ACP] + NADP(+) = a 3-oxoacyl-[ACP] + NADPH + H(+) [RHEA:17397]
Member: beta-ketoacyl-[acyl-carrier-protein] synthase I (EC 2.3.1.41); beta-ketoacyl-[acyl-carrier-protein] synthase II (EC 2.3.1.179). Genes: fabF (EGY25_14720, A0A4Y9RTS3)
  a fatty acyl-[ACP] + malonyl-[ACP] + H(+) = a 3-oxoacyl-[ACP] + holo-[ACP] + CO2 [RHEA:22836]
  (9Z)-hexadecenoyl-[ACP] + malonyl-[ACP] + H(+) = 3-oxo-(11Z)-octadecenoyl-[ACP] + holo-[ACP] + CO2 [RHEA:55040]
Other members. Genes: acpP (EGY25_14715, A0A4Y9RUJ1), accB (EGY25_00055, A0A4Y9S3F9)
